Phytoene biosynthesis in Enteractinococcus helveticum

Class: Carotenoid biosynthesis. Proteins placed by automatic annotation (unreviewed entries).

Other members. Genes: A6F49_11230 (A0A1B7LYN7)
